L-valine biosynthesis in Campylobacter jejuni subsp. jejuni NCTC 11168 = ATCC 700819

Class: Amino-acid biosynthesis. Proteins placed by automatic annotation (unreviewed entries).

Sub-pathway: L-valine from pyruvate
Step 1 of 4: acetolactate synthase (EC 2.2.1.6). Genes: ilvH (Cj0575, Q0PAU2), ilvI (Cj0574, Q0PAU3)
  2 pyruvate + H(+) = (2S)-2-acetolactate + CO2 [RHEA:25249]
Step 4 of 4: branched-chain-amino-acid transaminase (EC 2.6.1.42). Genes: ilvE (Cj0269c, Q0PBN6)
  L-leucine + 2-oxoglutarate = 4-methyl-2-oxopentanoate + L-glutamate [RHEA:18321]
  L-valine + 2-oxoglutarate = 3-methyl-2-oxobutanoate + L-glutamate [RHEA:24813]
  L-isoleucine + 2-oxoglutarate = (S)-3-methyl-2-oxopentanoate + L-glutamate [RHEA:24801]
